Organism: Mus musculus (translated from human by orthology)

Regulation collected from pathway and interaction resources:
- Creb1 (Cyclic AMP-responsive element-binding protein 1) activates [this gene product] [SPIKE; PMID 20864035]
- Myc (Myc proto-oncogene protein) activates [this gene product] [SPIKE; PMID 17093053]
- Binding partners, no direction known: Cubn [HINT, IntAct, KEGG; PMID 30523278]

Target: Amn
Identifier: Q99JB7
Protein name: Protein amnionless